# Drug metabolism - other enzymes - Pseudophryne corroboree (corroboree frog)
KEGG pathway pcob00983
Organism: Pseudophryne corroboree (corroboree frog) (Eukaryotes > Animals > Amphibians > Anura)
The steps and any description are KEGG's general ones. This genome's genes are matched to them by orthology.
Class: Metabolism > Xenobiotics biodegradation and metabolism

[Reactions]
  Fluorouracil (JP19/USP/INN) => 5,6-Dihydro-5-fluorouracil. 5-FU + NADPH + H+ <=> 5,6-Dihydro-5-fluorouracil + NADP+ (R08226, EC 1.3.1.2). Catalysed by dihydropyrimidine dehydrogenase (NADP+): DPYD (134958757).
  alpha-Fluoro-beta-ureidopropionic acid => alpha-Fluoro-beta-alanine. alpha-Fluoro-beta-ureidopropionic acid + H2O <=> alpha-Fluoro-beta-alanine + CO2 + Ammonia (R08228, EC 3.5.1.6). Catalysed by beta-ureidopropionase: UPB1 (134885058).
  Fluorouracil (JP19/USP/INN) <=> 5-Fluorouridine. 5-FU + alpha-D-Ribose 1-phosphate <=> 5-Fluorouridine + Orthophosphate (R08229, EC 2.4.2.3). Catalysed by uridine phosphorylase: UPP1 (134927743), UPP2 (134944809).
  5-Fluorouridine => 5-Fluorouridine monophosphate. 5-Fluorouridine + ATP <=> 5-Fluorouridine monophosphate + ADP (R08232, EC 2.7.1.48). Catalysed by uridine kinase: 134908800, UCK1 (134948656), UCK2 (134957973), UCKL1 (135055306).
  5-Fluorouridine monophosphate => 5-Fluorouridine diphosphate. ATP + 5-Fluorouridine monophosphate <=> ADP + 5-Fluorouridine diphosphate (R11891, EC 2.7.4.14). Catalysed by UMP-CMP kinase: CMPK1 (134957588).
  5-Fluorouridine diphosphate => 5-Fluorodeoxyuridine diphosphate. 5-Fluorodeoxyuridine diphosphate + Thioredoxin disulfide + H2O <=> 5-Fluorouridine diphosphate + Thioredoxin (R11893, EC 1.17.4.1). Catalysed by ribonucleoside-diphosphate reductase subunit M1: RRM1 (134993019); ribonucleoside-diphosphate reductase subunit M2: RRM2 (134909035), RRM2B (134928473).
  5-Fluorodeoxyuridine diphosphate => 5-Fluorodeoxyuridine triphosphate. ATP + 5-Fluorodeoxyuridine diphosphate <=> ADP + 5-Fluorodeoxyuridine triphosphate (R11895, EC 2.7.4.6). Catalysed by nucleoside-diphosphate kinase: NME3 (134945400).
  5-Fluorodeoxyuridine monophosphate => 5-Fluorodeoxyuridine diphosphate. ATP + 5-Fluorodeoxyuridine monophosphate <=> ADP + 5-Fluorodeoxyuridine diphosphate (R11892, EC 2.7.4.14). Catalysed by UMP-CMP kinase: CMPK1.
  5-Fluorouridine diphosphate => 5-Fluorouridine triphosphate. ATP + 5-Fluorouridine diphosphate <=> ADP + 5-Fluorouridine triphosphate (R11894, EC 2.7.4.6). Catalysed by nucleoside-diphosphate kinase: NME3.
  Mercaptopurine (INN) => 6-Thiourate. 6-Mercaptopurine + 2 H2O + 2 Oxygen <=> 6-Thiourate + 2 Hydrogen peroxide (R08235, EC 1.17.3.2). Catalysed by xanthine dehydrogenase/oxidase: XDH (134910660).
  6-Methylmercaptopurine => 6-Methylthiopurine 5'-monophosphate ribonucleotide. 6-Methylmercaptopurine + 5-Phospho-alpha-D-ribose 1-diphosphate <=> 6-Methylthiopurine 5'-monophosphate ribonucleotide + Diphosphate (R08238, EC 2.4.2.8). Catalysed by hypoxanthine phosphoribosyltransferase: HPRT1 (134949092).
  Mercaptopurine (INN) => 6-Thioinosine-5'-monophosphate. 6-Mercaptopurine + 5-Phospho-alpha-D-ribose 1-diphosphate <=> 6-Thioinosine-5'-monophosphate + Diphosphate (R08237, EC 2.4.2.8). Catalysed by hypoxanthine phosphoribosyltransferase: HPRT1.
  6-Thioxanthine 5'-monophosphate => 6-Thioguanosine monophosphate. 6-Thioxanthine 5'-monophosphate + ATP + L-Glutamine + H2O <=> 6-Thioguanosine monophosphate + AMP + Diphosphate + L-Glutamate (R08244, EC 6.3.5.2). Catalysed by GMP synthase (glutamine-hydrolysing): GMPS (134909335).
  6-Mercaptopurine ribonucleoside triphosphate => 6-Thioinosine-5'-monophosphate. 6-Mercaptopurine ribonucleoside triphosphate + H2O <=> 6-Thioinosine-5'-monophosphate + Diphosphate (R08243, EC 3.6.1.66). Catalysed by XTP/dITP diphosphohydrolase: ITPA (134957812).
  Tioguanine (INN) => 6-Thioguanosine monophosphate. Thioguanine + 5-Phospho-alpha-D-ribose 1-diphosphate <=> 6-Thioguanosine monophosphate + Diphosphate (R08245, EC 2.4.2.8). Catalysed by hypoxanthine phosphoribosyltransferase: HPRT1.
  SN-38 => SN38 glucuronide. SN-38 + UDP-glucuronate <=> SN38 glucuronide + UDP (R08259, EC 2.4.1.17). Catalysed by glucuronosyltransferase: 134911739.
